Regulon: Kalax.0012s0048 targets (part 2 of 2)
Species: Kalanchoe marnieriana
Database: PlantRegMap
Method: promoter scan with the factor's binding motif, no further support

Genes with the motif in their promoter, continued:
Kalax.0239s0032, Kalax.0239s0037, Kalax.0239s0038, Kalax.0239s0040, Kalax.0239s0069, Kalax.0240s0003, Kalax.0240s0025, Kalax.0240s0030, Kalax.0241s0011, Kalax.0241s0028, Kalax.0241s0030, Kalax.0241s0038, Kalax.0241s0063, Kalax.0241s0072, Kalax.0242s0022, Kalax.0242s0026, Kalax.0242s0030, Kalax.0243s0007, Kalax.0243s0027, Kalax.0244s0002, Kalax.0244s0038, Kalax.0244s0049, Kalax.0245s0008, Kalax.0245s0022, Kalax.0245s0032,
Kalax.0245s0046, Kalax.0245s0047, Kalax.0247s0016, Kalax.0247s0022, Kalax.0247s0029, Kalax.0247s0033, Kalax.0248s0005, Kalax.0248s0019, Kalax.0248s0027, Kalax.0248s0028, Kalax.0248s0036, Kalax.0248s0061, Kalax.0248s0065, Kalax.0249s0022, Kalax.0249s0036, Kalax.0250s0018, Kalax.0251s0001, Kalax.0251s0008, Kalax.0251s0020, Kalax.0251s0021, Kalax.0251s0028, Kalax.0251s0030, Kalax.0252s0009, Kalax.0252s0031, Kalax.0252s0033,
Kalax.0252s0045, Kalax.0253s0010, Kalax.0253s0012, Kalax.0253s0018, Kalax.0253s0021, Kalax.0253s0041, Kalax.0253s0051, Kalax.0253s0061, Kalax.0254s0013, Kalax.0254s0030, Kalax.0255s0032, Kalax.0255s0034, Kalax.0255s0042, Kalax.0255s0052, Kalax.0256s0008, Kalax.0257s0016, Kalax.0258s0003, Kalax.0258s0029, Kalax.0258s0030, Kalax.0258s0063, Kalax.0258s0074, Kalax.0258s0082, Kalax.0259s0003, Kalax.0259s0012, Kalax.0259s0028,
Kalax.0259s0042, Kalax.0260s0006, Kalax.0260s0014, Kalax.0260s0020, Kalax.0260s0028, Kalax.0260s0040, Kalax.0261s0016, Kalax.0261s0017, Kalax.0261s0021, Kalax.0262s0003, Kalax.0262s0041, Kalax.0262s0054, Kalax.0262s0061, Kalax.0263s0010, Kalax.0263s0016, Kalax.0263s0021, Kalax.0263s0022, Kalax.0263s0044, Kalax.0264s0009, Kalax.0264s0029, Kalax.0264s0032, Kalax.0264s0037, Kalax.0265s0004, Kalax.0265s0027, Kalax.0265s0040,
Kalax.0266s0003, Kalax.0266s0007, Kalax.0267s0014, Kalax.0267s0025, Kalax.0267s0048, Kalax.0267s0053, Kalax.0268s0009, Kalax.0269s0009, Kalax.0269s0012, Kalax.0269s0036, Kalax.0270s0019, Kalax.0270s0020, Kalax.0270s0021, Kalax.0270s0029, Kalax.0270s0051, Kalax.0270s0052, Kalax.0271s0016, Kalax.0271s0021, Kalax.0272s0007, Kalax.0272s0027, Kalax.0272s0031, Kalax.0272s0035, Kalax.0272s0040, Kalax.0273s0057, Kalax.0274s0005,
Kalax.0274s0006, Kalax.0274s0008, Kalax.0274s0016, Kalax.0274s0021, Kalax.0274s0029, Kalax.0275s0033, Kalax.0275s0036, Kalax.0275s0039, Kalax.0275s0041, Kalax.0275s0045, Kalax.0275s0048, Kalax.0276s0009, Kalax.0276s0032, Kalax.0276s0033, Kalax.0276s0042, Kalax.0277s0002, Kalax.0277s0005, Kalax.0277s0006, Kalax.0277s0015, Kalax.0277s0019, Kalax.0277s0037, Kalax.0278s0007, Kalax.0278s0017, Kalax.0278s0042, Kalax.0278s0053,
Kalax.0279s0011, Kalax.0279s0022, Kalax.0279s0031, Kalax.0280s0001, Kalax.0280s0005, Kalax.0280s0013, Kalax.0280s0048, Kalax.0281s0002, Kalax.0281s0007, Kalax.0281s0009, Kalax.0281s0013, Kalax.0281s0028, Kalax.0281s0030, Kalax.0281s0035, Kalax.0281s0039, Kalax.0281s0041, Kalax.0282s0008, Kalax.0283s0007, Kalax.0283s0029, Kalax.0283s0030, Kalax.0283s0041, Kalax.0283s0042, Kalax.0283s0053, Kalax.0284s0011, Kalax.0284s0015,
Kalax.0284s0037, Kalax.0284s0052, Kalax.0285s0039, Kalax.0285s0044, Kalax.0286s0030, Kalax.0286s0031, Kalax.0287s0028, Kalax.0287s0033, Kalax.0287s0036, Kalax.0287s0037, Kalax.0288s0003, Kalax.0288s0030, Kalax.0289s0005, Kalax.0289s0009, Kalax.0289s0023, Kalax.0289s0027, Kalax.0289s0052, Kalax.0290s0022, Kalax.0290s0046, Kalax.0291s0024, Kalax.0291s0036, Kalax.0292s0004, Kalax.0292s0005, Kalax.0292s0010, Kalax.0292s0014,
Kalax.0292s0025, Kalax.0292s0027, Kalax.0292s0038, Kalax.0293s0020, Kalax.0293s0028, Kalax.0293s0035, Kalax.0293s0042, Kalax.0294s0004, Kalax.0294s0015, Kalax.0294s0024, Kalax.0294s0026, Kalax.0294s0031, Kalax.0294s0032, Kalax.0294s0035, Kalax.0295s0004, Kalax.0295s0023, Kalax.0296s0045, Kalax.0297s0015, Kalax.0297s0017, Kalax.0297s0023, Kalax.0297s0033, Kalax.0297s0035, Kalax.0297s0041, Kalax.0297s0046, Kalax.0298s0002,
Kalax.0298s0035, Kalax.0298s0036, Kalax.0298s0045, Kalax.0298s0046, Kalax.0298s0047, Kalax.0298s0048, Kalax.0298s0056, Kalax.0299s0012, Kalax.0300s0005, Kalax.0300s0021, Kalax.0300s0022, Kalax.0300s0029, Kalax.0300s0030, Kalax.0300s0036, Kalax.0300s0038, Kalax.0300s0041, Kalax.0300s0048, Kalax.0300s0054, Kalax.0301s0019, Kalax.0301s0037, Kalax.0302s0004, Kalax.0303s0014, Kalax.0303s0026, Kalax.0303s0035, Kalax.0303s0037,
Kalax.0303s0039, Kalax.0304s0024, Kalax.0304s0028, Kalax.0304s0029, Kalax.0304s0042, Kalax.0305s0019, Kalax.0305s0021, Kalax.0305s0022, Kalax.0305s0032, Kalax.0305s0046, Kalax.0306s0006, Kalax.0306s0015, Kalax.0306s0017, Kalax.0306s0027, Kalax.0306s0034, Kalax.0307s0014, Kalax.0307s0015, Kalax.0307s0017, Kalax.0307s0025, Kalax.0307s0034, Kalax.0308s0008, Kalax.0308s0015, Kalax.0308s0035, Kalax.0309s0017, Kalax.0309s0040,
Kalax.0310s0012, Kalax.0310s0015, Kalax.0310s0027, Kalax.0310s0066, Kalax.0311s0010, Kalax.0311s0022, Kalax.0311s0037, Kalax.0311s0041, Kalax.0311s0046, Kalax.0311s0053, Kalax.0312s0021, Kalax.0312s0032, Kalax.0313s0007, Kalax.0313s0015, Kalax.0313s0023, Kalax.0313s0026, Kalax.0313s0037, Kalax.0314s0006, Kalax.0314s0008, Kalax.0314s0013, Kalax.0314s0035, Kalax.0315s0001, Kalax.0315s0028, Kalax.0316s0022, Kalax.0316s0025,
Kalax.0316s0046, Kalax.0317s0016, Kalax.0317s0025, Kalax.0317s0032, Kalax.0317s0034, Kalax.0318s0010, Kalax.0318s0013, Kalax.0318s0020, Kalax.0318s0030, Kalax.0319s0016, Kalax.0319s0023, Kalax.0319s0036, Kalax.0320s0005, Kalax.0320s0028, Kalax.0320s0042, Kalax.0321s0001, Kalax.0321s0007, Kalax.0321s0034, Kalax.0321s0037, Kalax.0321s0039, Kalax.0322s0002, Kalax.0322s0041, Kalax.0322s0042, Kalax.0322s0058, Kalax.0322s0062,
Kalax.0323s0008, Kalax.0323s0027, Kalax.0323s0028, Kalax.0324s0009, Kalax.0324s0015, Kalax.0326s0001, Kalax.0326s0002, Kalax.0326s0016, Kalax.0326s0027, Kalax.0326s0032, Kalax.0327s0014, Kalax.0328s0028, Kalax.0329s0014, Kalax.0329s0028, Kalax.0329s0034, Kalax.0329s0038, Kalax.0329s0052, Kalax.0329s0054, Kalax.0329s0055, Kalax.0330s0017, Kalax.0330s0024, Kalax.0331s0029, Kalax.0332s0004, Kalax.0332s0011, Kalax.0332s0026,
Kalax.0332s0031, Kalax.0332s0032, Kalax.0333s0006, Kalax.0333s0009, Kalax.0333s0027, Kalax.0333s0030, Kalax.0333s0047, Kalax.0334s0011, Kalax.0334s0016, Kalax.0334s0028, Kalax.0334s0036, Kalax.0334s0038, Kalax.0334s0049, Kalax.0335s0006, Kalax.0335s0041, Kalax.0335s0046, Kalax.0336s0038, Kalax.0336s0043, Kalax.0337s0011, Kalax.0337s0017, Kalax.0337s0021, Kalax.0337s0023, Kalax.0338s0028, Kalax.0338s0030, Kalax.0339s0002,
Kalax.0339s0006, Kalax.0340s0001, Kalax.0340s0003, Kalax.0340s0006, Kalax.0340s0022, Kalax.0340s0036, Kalax.0341s0018, Kalax.0341s0031, Kalax.0341s0043, Kalax.0341s0048, Kalax.0341s0059, Kalax.0342s0014, Kalax.0342s0015, Kalax.0342s0018, Kalax.0342s0025, Kalax.0343s0007, Kalax.0343s0010, Kalax.0343s0015, Kalax.0343s0021, Kalax.0343s0022, Kalax.0344s0021, Kalax.0345s0011, Kalax.0345s0016, Kalax.0345s0022, Kalax.0345s0025,
Kalax.0345s0026, Kalax.0345s0029, Kalax.0346s0013, Kalax.0346s0025, Kalax.0346s0028, Kalax.0347s0015, Kalax.0347s0048, Kalax.0348s0004, Kalax.0349s0010, Kalax.0349s0025, Kalax.0349s0036, Kalax.0349s0041, Kalax.0351s0008, Kalax.0351s0015, Kalax.0351s0030, Kalax.0351s0034, Kalax.0351s0056, Kalax.0352s0031, Kalax.0352s0032, Kalax.0352s0041, Kalax.0352s0049, Kalax.0352s0060, Kalax.0353s0001, Kalax.0353s0002, Kalax.0353s0020,
Kalax.0354s0005, Kalax.0354s0042, Kalax.0355s0004, Kalax.0355s0024, Kalax.0355s0027, Kalax.0356s0001, Kalax.0356s0022, Kalax.0356s0039, Kalax.0357s0017, Kalax.0358s0004, Kalax.0358s0009, Kalax.0358s0010, Kalax.0358s0018, Kalax.0359s0002, Kalax.0360s0003, Kalax.0360s0058, Kalax.0361s0010, Kalax.0361s0013, Kalax.0361s0029, Kalax.0363s0028, Kalax.0364s0003, Kalax.0364s0009, Kalax.0364s0012, Kalax.0365s0004, Kalax.0365s0009,
Kalax.0365s0018, Kalax.0365s0019, Kalax.0366s0004, Kalax.0366s0006, Kalax.0366s0034, Kalax.0367s0021, Kalax.0368s0004, Kalax.0368s0030, Kalax.0368s0031, Kalax.0369s0008, Kalax.0369s0039, Kalax.0369s0044, Kalax.0370s0027, Kalax.0371s0001, Kalax.0371s0016, Kalax.0371s0017, Kalax.0371s0053, Kalax.0372s0008, Kalax.0372s0025, Kalax.0373s0029, Kalax.0373s0030, Kalax.0373s0040, Kalax.0374s0016, Kalax.0374s0021, Kalax.0375s0013,
Kalax.0375s0014, Kalax.0375s0027, Kalax.0375s0040, Kalax.0376s0002, Kalax.0376s0013, Kalax.0376s0020, Kalax.0377s0008, Kalax.0379s0001, Kalax.0379s0003, Kalax.0379s0013, Kalax.0379s0018, Kalax.0379s0023, Kalax.0380s0001, Kalax.0380s0004, Kalax.0380s0008, Kalax.0380s0017, Kalax.0380s0024, Kalax.0381s0008, Kalax.0381s0031, Kalax.0382s0021, Kalax.0383s0014, Kalax.0383s0020, Kalax.0383s0026, Kalax.0383s0031, Kalax.0383s0036,
Kalax.0383s0039, Kalax.0384s0009, Kalax.0384s0024, Kalax.0384s0026, Kalax.0384s0036, Kalax.0385s0050, Kalax.0386s0019, Kalax.0387s0008, Kalax.0387s0011, Kalax.0387s0012, Kalax.0387s0036, Kalax.0388s0001, Kalax.0388s0010, Kalax.0388s0037, Kalax.0389s0003, Kalax.0389s0008, Kalax.0389s0014, Kalax.0389s0024, Kalax.0389s0027, Kalax.0389s0030, Kalax.0390s0010, Kalax.0390s0011, Kalax.0390s0013, Kalax.0390s0020, Kalax.0391s0001,
Kalax.0391s0009, Kalax.0391s0012, Kalax.0391s0022, Kalax.0391s0030, Kalax.0391s0031, Kalax.0392s0008, Kalax.0392s0009, Kalax.0392s0016, Kalax.0393s0026, Kalax.0393s0033, Kalax.0393s0036, Kalax.0393s0043, Kalax.0394s0008, Kalax.0394s0041, Kalax.0394s0044, Kalax.0395s0010, Kalax.0396s0030, Kalax.0396s0032, Kalax.0396s0040, Kalax.0396s0042, Kalax.0396s0048, Kalax.0396s0049, Kalax.0397s0013, Kalax.0397s0022, Kalax.0398s0013,
Kalax.0398s0024, Kalax.0398s0025, Kalax.0399s0013, Kalax.0399s0022, Kalax.0399s0023, Kalax.0399s0027, Kalax.0399s0028, Kalax.0399s0043, Kalax.0400s0007, Kalax.0400s0029, Kalax.0400s0030, Kalax.0402s0017, Kalax.0402s0019, Kalax.0402s0030, Kalax.0403s0016, Kalax.0403s0037, Kalax.0403s0041, Kalax.0405s0020, Kalax.0406s0010, Kalax.0407s0017, Kalax.0407s0029, Kalax.0407s0032, Kalax.0408s0045, Kalax.0408s0046, Kalax.0409s0006,
Kalax.0409s0021, Kalax.0409s0022, Kalax.0409s0030, Kalax.0410s0007, Kalax.0410s0026, Kalax.0410s0036, Kalax.0411s0001, Kalax.0411s0005, Kalax.0411s0012, Kalax.0412s0006, Kalax.0412s0012, Kalax.0412s0023, Kalax.0413s0024, Kalax.0413s0028, Kalax.0413s0029, Kalax.0414s0003, Kalax.0414s0028, Kalax.0415s0025, Kalax.0416s0009, Kalax.0416s0017, Kalax.0416s0020, Kalax.0416s0022, Kalax.0416s0029, Kalax.0417s0001, Kalax.0417s0010,
Kalax.0417s0014, Kalax.0417s0017, Kalax.0417s0021, Kalax.0418s0006, Kalax.0418s0010, Kalax.0418s0027, Kalax.0418s0031, Kalax.0419s0028, Kalax.0420s0003, Kalax.0420s0005, Kalax.0420s0014, Kalax.0420s0016, Kalax.0420s0018, Kalax.0420s0026, Kalax.0420s0030, Kalax.0420s0045, Kalax.0421s0042, Kalax.0421s0048, Kalax.0421s0055, Kalax.0423s0014, Kalax.0424s0013, Kalax.0425s0003, Kalax.0425s0018, Kalax.0425s0020, Kalax.0425s0030,
Kalax.0426s0001, Kalax.0426s0015, Kalax.0426s0037, Kalax.0427s0006, Kalax.0427s0009, Kalax.0427s0011, Kalax.0427s0022, Kalax.0427s0024, Kalax.0428s0002, Kalax.0428s0004, Kalax.0428s0016, Kalax.0428s0023, Kalax.0429s0003, Kalax.0429s0005, Kalax.0430s0003, Kalax.0430s0022, Kalax.0430s0026, Kalax.0431s0002, Kalax.0431s0009, Kalax.0432s0016, Kalax.0433s0006, Kalax.0433s0013, Kalax.0433s0015, Kalax.0434s0013, Kalax.0435s0006,
Kalax.0435s0019, Kalax.0435s0020, Kalax.0435s0034, Kalax.0436s0010, Kalax.0436s0012, Kalax.0437s0011, Kalax.0437s0039, Kalax.0438s0003, Kalax.0438s0033, Kalax.0439s0014, Kalax.0439s0015, Kalax.0439s0031, Kalax.0439s0046, Kalax.0439s0053, Kalax.0440s0019, Kalax.0440s0020, Kalax.0441s0023, Kalax.0441s0025, Kalax.0442s0006, Kalax.0442s0011, Kalax.0442s0021, Kalax.0442s0037, Kalax.0442s0044, Kalax.0443s0003, Kalax.0444s0008,
Kalax.0444s0015, Kalax.0444s0022, Kalax.0444s0023, Kalax.0444s0029, Kalax.0446s0012, Kalax.0446s0020, Kalax.0447s0004, Kalax.0447s0016, Kalax.0448s0005, Kalax.0448s0010, Kalax.0448s0016, Kalax.0448s0017, Kalax.0449s0001, Kalax.0449s0013, Kalax.0449s0023, Kalax.0450s0001, Kalax.0452s0019, Kalax.0453s0005, Kalax.0453s0012, Kalax.0453s0013, Kalax.0453s0023, Kalax.0453s0025, Kalax.0454s0017, Kalax.0455s0004, Kalax.0455s0007,
Kalax.0455s0016, Kalax.0457s0018, Kalax.0457s0029, Kalax.0457s0032, Kalax.0458s0005, Kalax.0458s0009, Kalax.0458s0026, Kalax.0458s0027, Kalax.0459s0002, Kalax.0459s0008, Kalax.0460s0020, Kalax.0460s0022, Kalax.0460s0027, Kalax.0461s0010, Kalax.0461s0016, Kalax.0461s0021, Kalax.0462s0001, Kalax.0462s0008, Kalax.0463s0003, Kalax.0463s0012, Kalax.0463s0016, Kalax.0463s0020, Kalax.0463s0023, Kalax.0463s0032, Kalax.0464s0003,
Kalax.0464s0019, Kalax.0464s0038, Kalax.0465s0007, Kalax.0467s0010, Kalax.0467s0014, Kalax.0467s0018, Kalax.0468s0007, Kalax.0468s0012, Kalax.0468s0028, Kalax.0469s0006, Kalax.0469s0014, Kalax.0469s0016, Kalax.0470s0030, Kalax.0471s0013, Kalax.0471s0024, Kalax.0472s0012, Kalax.0472s0020, Kalax.0472s0023, Kalax.0473s0001, Kalax.0473s0008, Kalax.0473s0009, Kalax.0473s0032, Kalax.0474s0016, Kalax.0474s0019, Kalax.0474s0020,
Kalax.0474s0028, Kalax.0475s0021, Kalax.0475s0026, Kalax.0475s0027, Kalax.0476s0020, Kalax.0478s0007, Kalax.0478s0025, Kalax.0479s0008, Kalax.0479s0013, Kalax.0479s0014, Kalax.0479s0016, Kalax.0480s0002, Kalax.0481s0003, Kalax.0481s0009, Kalax.0482s0014, Kalax.0482s0021, Kalax.0482s0029, Kalax.0483s0017, Kalax.0484s0008, Kalax.0484s0013, Kalax.0485s0008, Kalax.0485s0041, Kalax.0485s0042, Kalax.0486s0005, Kalax.0486s0007,
Kalax.0487s0002, Kalax.0487s0015, Kalax.0488s0002, Kalax.0488s0004, Kalax.0488s0005, Kalax.0489s0013, Kalax.0489s0024, Kalax.0490s0015, Kalax.0490s0020, Kalax.0491s0024, Kalax.0492s0006, Kalax.0492s0018, Kalax.0492s0025, Kalax.0492s0040, Kalax.0493s0007, Kalax.0493s0023, Kalax.0493s0031, Kalax.0493s0051, Kalax.0494s0016, Kalax.0494s0027, Kalax.0494s0028, Kalax.0495s0014, Kalax.0495s0016, Kalax.0496s0004, Kalax.0496s0021,
Kalax.0496s0035, Kalax.0497s0001, Kalax.0498s0020, Kalax.0499s0008, Kalax.0499s0020, Kalax.0500s0005, Kalax.0500s0013, Kalax.0500s0014, Kalax.0500s0018, Kalax.0500s0020, Kalax.0500s0021, Kalax.0501s0006, Kalax.0501s0021, Kalax.0501s0024, Kalax.0502s0006, Kalax.0502s0007, Kalax.0502s0015, Kalax.0502s0029, Kalax.0502s0036, Kalax.0503s0016, Kalax.0503s0025, Kalax.0503s0026, Kalax.0504s0004, Kalax.0505s0003, Kalax.0507s0001,
Kalax.0507s0009, Kalax.0507s0014, Kalax.0510s0011, Kalax.0511s0007, Kalax.0513s0001, Kalax.0513s0024, Kalax.0514s0013, Kalax.0515s0009, Kalax.0515s0020, Kalax.0515s0021, Kalax.0515s0022, Kalax.0515s0031, Kalax.0516s0004, Kalax.0516s0005, Kalax.0516s0014, Kalax.0516s0030, Kalax.0517s0007, Kalax.0518s0021, Kalax.0519s0004, Kalax.0519s0009, Kalax.0519s0021, Kalax.0519s0025, Kalax.0521s0001, Kalax.0521s0020, Kalax.0522s0032,
Kalax.0522s0043, Kalax.0523s0005, Kalax.0523s0012, Kalax.0524s0006, Kalax.0525s0008, Kalax.0525s0009, Kalax.0526s0001, Kalax.0526s0013, Kalax.0526s0020, Kalax.0526s0027, Kalax.0527s0002, Kalax.0527s0033, Kalax.0528s0007, Kalax.0528s0014, Kalax.0528s0019, Kalax.0529s0004, Kalax.0529s0022, Kalax.0530s0026, Kalax.0530s0032, Kalax.0531s0002, Kalax.0531s0016, Kalax.0531s0018, Kalax.0532s0011, Kalax.0532s0027, Kalax.0533s0003,
Kalax.0533s0011, Kalax.0535s0025, Kalax.0536s0007, Kalax.0536s0009, Kalax.0536s0010, Kalax.0536s0012, Kalax.0537s0004, Kalax.0537s0008, Kalax.0537s0009, Kalax.0537s0013, Kalax.0537s0023, Kalax.0538s0006, Kalax.0538s0014, Kalax.0539s0008, Kalax.0539s0009, Kalax.0539s0015, Kalax.0539s0021, Kalax.0540s0019, Kalax.0541s0029, Kalax.0541s0031, Kalax.0542s0005, Kalax.0543s0021, Kalax.0543s0023, Kalax.0543s0032, Kalax.0544s0015,
Kalax.0544s0023, Kalax.0546s0004, Kalax.0547s0009, Kalax.0547s0015, Kalax.0547s0019, Kalax.0548s0008, Kalax.0549s0004, Kalax.0549s0022, Kalax.0549s0025, Kalax.0549s0035, Kalax.0550s0023, Kalax.0551s0006, Kalax.0551s0020, Kalax.0552s0002, Kalax.0552s0006, Kalax.0552s0008, Kalax.0552s0013, Kalax.0552s0025, Kalax.0553s0001, Kalax.0553s0006, Kalax.0554s0025, Kalax.0555s0010, Kalax.0555s0018, Kalax.0555s0023, Kalax.0556s0001,
Kalax.0556s0010, Kalax.0559s0007, Kalax.0561s0019, Kalax.0561s0020, Kalax.0562s0010, Kalax.0562s0013, Kalax.0563s0005, Kalax.0563s0025, Kalax.0564s0014, Kalax.0564s0021, Kalax.0565s0013, Kalax.0565s0020, Kalax.0566s0021, Kalax.0566s0037, Kalax.0567s0018, Kalax.0568s0023, Kalax.0569s0003, Kalax.0570s0008, Kalax.0571s0009, Kalax.0572s0003, Kalax.0573s0014, Kalax.0574s0007, Kalax.0575s0002, Kalax.0575s0004, Kalax.0576s0010,
Kalax.0577s0002, Kalax.0577s0014, Kalax.0578s0002, Kalax.0579s0010, Kalax.0579s0016, Kalax.0580s0002, Kalax.0580s0010, Kalax.0581s0008, Kalax.0581s0019, Kalax.0582s0016, Kalax.0583s0002, Kalax.0583s0004, Kalax.0583s0013, Kalax.0584s0005, Kalax.0584s0024, Kalax.0585s0010, Kalax.0585s0022, Kalax.0586s0020, Kalax.0588s0009, Kalax.0590s0018, Kalax.0591s0001, Kalax.0591s0017, Kalax.0593s0020, Kalax.0593s0028, Kalax.0593s0029,
Kalax.0594s0004, Kalax.0594s0012, Kalax.0594s0014, Kalax.0594s0017, Kalax.0595s0002, Kalax.0595s0013, Kalax.0597s0007, Kalax.0597s0008, Kalax.0597s0017, Kalax.0598s0003, Kalax.0598s0005, Kalax.0598s0020, Kalax.0598s0024, Kalax.0599s0002, Kalax.0600s0014, Kalax.0601s0014, Kalax.0602s0010, Kalax.0602s0013, Kalax.0603s0023, Kalax.0603s0027, Kalax.0604s0005, Kalax.0604s0012, Kalax.0605s0024, Kalax.0606s0008, Kalax.0607s0013,
Kalax.0607s0017, Kalax.0608s0006, Kalax.0608s0017, Kalax.0608s0035, Kalax.0608s0038, Kalax.0609s0013, Kalax.0610s0006, Kalax.0610s0029, Kalax.0612s0010, Kalax.0613s0006, Kalax.0613s0011, Kalax.0613s0019, Kalax.0614s0011, Kalax.0614s0017, Kalax.0614s0018, Kalax.0614s0026, Kalax.0615s0005, Kalax.0615s0008, Kalax.0616s0014, Kalax.0617s0004, Kalax.0617s0013, Kalax.0619s0020, Kalax.0619s0021, Kalax.0619s0022, Kalax.0620s0001,
Kalax.0620s0010, Kalax.0620s0013, Kalax.0621s0014, Kalax.0621s0015, Kalax.0621s0021, Kalax.0621s0023, Kalax.0621s0025, Kalax.0621s0030, Kalax.0622s0011, Kalax.0622s0013, Kalax.0622s0022, Kalax.0622s0024, Kalax.0622s0033, Kalax.0623s0014, Kalax.0624s0003, Kalax.0625s0010, Kalax.0625s0019, Kalax.0626s0018, Kalax.0626s0021, Kalax.0628s0008, Kalax.0628s0010, Kalax.0628s0019, Kalax.0629s0010, Kalax.0629s0017, Kalax.0631s0009,
Kalax.0631s0018, Kalax.0632s0002, Kalax.0632s0011, Kalax.0632s0017, Kalax.0632s0018, Kalax.0632s0021, Kalax.0633s0011, Kalax.0633s0015, Kalax.0634s0009, Kalax.0635s0018, Kalax.0636s0012, Kalax.0637s0008, Kalax.0638s0002, Kalax.0638s0006, Kalax.0639s0014, Kalax.0640s0014, Kalax.0643s0030, Kalax.0644s0004, Kalax.0644s0005, Kalax.0644s0007, Kalax.0644s0012, Kalax.0644s0016, Kalax.0645s0002, Kalax.0645s0010, Kalax.0646s0004,
Kalax.0646s0008, Kalax.0646s0012, Kalax.0646s0018, Kalax.0646s0026, Kalax.0646s0027, Kalax.0647s0008, Kalax.0647s0015, Kalax.0647s0022, Kalax.0648s0011, Kalax.0650s0004, Kalax.0650s0007, Kalax.0650s0012, Kalax.0651s0009, Kalax.0651s0010, Kalax.0651s0018, Kalax.0653s0007, Kalax.0653s0016, Kalax.0653s0027, Kalax.0654s0001, Kalax.0654s0003, Kalax.0654s0024, Kalax.0656s0005, Kalax.0657s0011, Kalax.0658s0023, Kalax.0660s0009,
Kalax.0660s0013, Kalax.0660s0025, Kalax.0662s0003, Kalax.0663s0001, Kalax.0663s0002, Kalax.0665s0016, Kalax.0667s0007, Kalax.0667s0008, Kalax.0667s0014, Kalax.0667s0016, Kalax.0667s0025, Kalax.0669s0021, Kalax.0670s0007, Kalax.0670s0009, Kalax.0670s0029, Kalax.0671s0007, Kalax.0672s0016, Kalax.0672s0018, Kalax.0672s0021, Kalax.0673s0002, Kalax.0673s0005, Kalax.0673s0007, Kalax.0673s0010, Kalax.0673s0011, Kalax.0674s0004,
Kalax.0674s0022, Kalax.0675s0008, Kalax.0676s0012, Kalax.0677s0001, Kalax.0677s0004, Kalax.0677s0006, Kalax.0677s0018, Kalax.0677s0023, Kalax.0678s0016, Kalax.0678s0017, Kalax.0679s0005, Kalax.0680s0011, Kalax.0683s0010, Kalax.0684s0009, Kalax.0685s0002, Kalax.0686s0005, Kalax.0687s0007, Kalax.0687s0011, Kalax.0687s0012, Kalax.0687s0021, Kalax.0688s0019, Kalax.0689s0003, Kalax.0691s0001, Kalax.0691s0006, Kalax.0691s0017,
Kalax.0691s0020, Kalax.0692s0008, Kalax.0693s0007, Kalax.0695s0010, Kalax.0696s0001, Kalax.0696s0024, Kalax.0698s0003, Kalax.0698s0015, Kalax.0698s0024, Kalax.0699s0003, Kalax.0701s0005, Kalax.0701s0018, Kalax.0701s0019, Kalax.0702s0010, Kalax.0703s0012, Kalax.0703s0013, Kalax.0703s0018, Kalax.0704s0009, Kalax.0704s0016, Kalax.0704s0017, Kalax.0704s0020, Kalax.0704s0025, Kalax.0706s0016, Kalax.0707s0021, Kalax.0708s0026,
Kalax.0709s0008, Kalax.0710s0023, Kalax.0711s0022, Kalax.0711s0023, Kalax.0712s0004, Kalax.0712s0010, Kalax.0713s0001, Kalax.0713s0003, Kalax.0713s0005, Kalax.0714s0010, Kalax.0714s0012, Kalax.0714s0016, Kalax.0715s0009, Kalax.0716s0009, Kalax.0717s0001, Kalax.0717s0006, Kalax.0718s0007, Kalax.0718s0008, Kalax.0718s0013, Kalax.0718s0014, Kalax.0719s0006, Kalax.0720s0002, Kalax.0721s0003, Kalax.0722s0009, Kalax.0722s0015,
Kalax.0722s0016, Kalax.0724s0016, Kalax.0725s0014, Kalax.0725s0016, Kalax.0726s0027, Kalax.0727s0004, Kalax.0727s0006, Kalax.0727s0015, Kalax.0728s0006, Kalax.0728s0012, Kalax.0729s0007, Kalax.0729s0018, Kalax.0730s0005, Kalax.0730s0013, Kalax.0730s0015, Kalax.0731s0023, Kalax.0732s0007, Kalax.0732s0015, Kalax.0733s0015, Kalax.0735s0003, Kalax.0735s0013, Kalax.0735s0014, Kalax.0735s0017, Kalax.0736s0002, Kalax.0736s0005,
Kalax.0737s0001, Kalax.0737s0003, Kalax.0737s0005, Kalax.0739s0006, Kalax.0739s0012, Kalax.0739s0013, Kalax.0739s0018, Kalax.0739s0019, Kalax.0741s0003, Kalax.0741s0004, Kalax.0741s0006, Kalax.0744s0011, Kalax.0746s0008, Kalax.0746s0021, Kalax.0747s0022, Kalax.0748s0011, Kalax.0749s0002, Kalax.0749s0005, Kalax.0749s0006, Kalax.0749s0012, Kalax.0751s0011, Kalax.0751s0019, Kalax.0752s0006, Kalax.0752s0009, Kalax.0752s0028,
Kalax.0753s0013, Kalax.0755s0009, Kalax.0755s0017, Kalax.0756s0007, Kalax.0756s0010, Kalax.0757s0001, Kalax.0757s0011, Kalax.0758s0004, Kalax.0758s0013, Kalax.0758s0016, Kalax.0758s0021, Kalax.0759s0016, Kalax.0760s0014, Kalax.0761s0002, Kalax.0761s0016, Kalax.0762s0001, Kalax.0762s0002, Kalax.0762s0006, Kalax.0762s0012, Kalax.0762s0021, Kalax.0763s0008, Kalax.0763s0014, Kalax.0765s0003, Kalax.0765s0004, Kalax.0767s0007,
Kalax.0767s0008, Kalax.0767s0015, Kalax.0769s0002, Kalax.0769s0014, Kalax.0771s0003, Kalax.0771s0005, Kalax.0771s0006, Kalax.0774s0001, Kalax.0775s0008, Kalax.0778s0003, Kalax.0778s0005, Kalax.0778s0006, Kalax.0779s0003, Kalax.0780s0006, Kalax.0781s0007, Kalax.0781s0008, Kalax.0781s0022, Kalax.0782s0004, Kalax.0783s0005, Kalax.0785s0022, Kalax.0785s0023, Kalax.0786s0004, Kalax.0787s0004, Kalax.0788s0004, Kalax.0788s0012,
Kalax.0788s0016, Kalax.0789s0009, Kalax.0789s0013, Kalax.0790s0011, Kalax.0790s0014, Kalax.0791s0003, Kalax.0791s0007, Kalax.0792s0002, Kalax.0793s0012, Kalax.0793s0013, Kalax.0794s0003, Kalax.0794s0004, Kalax.0795s0001, Kalax.0796s0004, Kalax.0797s0010, Kalax.0798s0013, Kalax.0798s0015, Kalax.0799s0005, Kalax.0799s0008, Kalax.0800s0001, Kalax.0800s0003, Kalax.0800s0011, Kalax.0802s0002, Kalax.0803s0012, Kalax.0803s0016,
Kalax.0803s0017, Kalax.0803s0024, Kalax.0805s0009, Kalax.0806s0001, Kalax.0806s0009, Kalax.0807s0002, Kalax.0807s0012, Kalax.0808s0007, Kalax.0809s0007, Kalax.0811s0007, Kalax.0813s0004, Kalax.0815s0004, Kalax.0817s0003, Kalax.0819s0002, Kalax.0820s0014, Kalax.0821s0005, Kalax.0821s0015, Kalax.0821s0022, Kalax.0822s0006, Kalax.0822s0011, Kalax.0823s0011, Kalax.0825s0009, Kalax.0827s0003, Kalax.0831s0004, Kalax.0831s0013,
Kalax.0831s0015, Kalax.0831s0016, Kalax.0832s0001, Kalax.0832s0005, Kalax.0833s0012, Kalax.0833s0015, Kalax.0835s0017, Kalax.0837s0012, Kalax.0837s0018, Kalax.0838s0005, Kalax.0840s0011, Kalax.0841s0012, Kalax.0842s0005, Kalax.0843s0008, Kalax.0844s0006, Kalax.0844s0010, Kalax.0844s0011, Kalax.0844s0012, Kalax.0845s0002, Kalax.0845s0009, Kalax.0847s0005, Kalax.0850s0008, Kalax.0850s0016, Kalax.0855s0011, Kalax.0857s0002,
Kalax.0857s0014, Kalax.0858s0010, Kalax.0858s0015, Kalax.0858s0022, Kalax.0859s0005, Kalax.0861s0004, Kalax.0861s0015, Kalax.0862s0010, Kalax.0862s0017, Kalax.0863s0008, Kalax.0865s0020, Kalax.0869s0006, Kalax.0869s0007, Kalax.0869s0012, Kalax.0870s0018, Kalax.0870s0019, Kalax.0871s0007, Kalax.0871s0013, Kalax.0871s0014, Kalax.0873s0006, Kalax.0881s0010, Kalax.0884s0015, Kalax.0885s0005, Kalax.0887s0015, Kalax.0889s0010,
Kalax.0889s0014, Kalax.0890s0007, Kalax.0890s0008, Kalax.0891s0004, Kalax.0891s0006, Kalax.0892s0008, Kalax.0892s0015, Kalax.0896s0014, Kalax.0897s0001, Kalax.0898s0006, Kalax.0898s0015, Kalax.0900s0009, Kalax.0901s0013, Kalax.0902s0003, Kalax.0903s0013, Kalax.0904s0004, Kalax.0907s0004, Kalax.0907s0009, Kalax.0907s0012, Kalax.0907s0014, Kalax.0908s0007, Kalax.0909s0008, Kalax.0909s0011, Kalax.0909s0013, Kalax.0910s0008,
Kalax.0910s0009, Kalax.0911s0013, Kalax.0912s0009, Kalax.0913s0008, Kalax.0914s0006, Kalax.0914s0010, Kalax.0916s0005, Kalax.0916s0007, Kalax.0916s0011, Kalax.0917s0015, Kalax.0918s0001, Kalax.0921s0004, Kalax.0921s0007, Kalax.0921s0008, Kalax.0924s0005, Kalax.0925s0002, Kalax.0925s0004, Kalax.0925s0006, Kalax.0927s0003, Kalax.0928s0001, Kalax.0928s0003, Kalax.0928s0007, Kalax.0931s0004, Kalax.0931s0008, Kalax.0933s0007,
Kalax.0933s0010, Kalax.0934s0001, Kalax.0934s0004, Kalax.0937s0004, Kalax.0937s0009, Kalax.0939s0001, Kalax.0939s0004, Kalax.0939s0010, Kalax.0940s0018, Kalax.0943s0009, Kalax.0945s0005, Kalax.0945s0008, Kalax.0945s0011, Kalax.0946s0002, Kalax.0946s0003, Kalax.0946s0013, Kalax.0947s0010, Kalax.0947s0011, Kalax.0947s0018, Kalax.0949s0010, Kalax.0953s0006, Kalax.0955s0008, Kalax.0958s0008, Kalax.0959s0014, Kalax.0960s0001,
Kalax.0961s0005, Kalax.0961s0007, Kalax.0962s0001, Kalax.0962s0002, Kalax.0963s0001, Kalax.0963s0003, Kalax.0963s0009, Kalax.0963s0012, Kalax.0966s0002, Kalax.0968s0005, Kalax.0969s0005, Kalax.0971s0003, Kalax.0972s0008, Kalax.0975s0007, Kalax.0977s0011, Kalax.0979s0006, Kalax.0980s0010, Kalax.0981s0008, Kalax.0982s0003, Kalax.0986s0008, Kalax.0986s0011, Kalax.0987s0012, Kalax.0988s0005, Kalax.0989s0001, Kalax.0989s0010,
Kalax.0989s0014, Kalax.0989s0015, Kalax.0989s0017, Kalax.0991s0008, Kalax.0994s0008, Kalax.0995s0011, Kalax.0996s0010, Kalax.0997s0007, Kalax.0998s0015, Kalax.1001s0009, Kalax.1002s0014, Kalax.1003s0006, Kalax.1004s0004, Kalax.1004s0007, Kalax.1005s0004, Kalax.1005s0007, Kalax.1005s0012, Kalax.1006s0008, Kalax.1007s0004, Kalax.1011s0004, Kalax.1014s0006, Kalax.1015s0003, Kalax.1015s0009, Kalax.1016s0002, Kalax.1021s0011,
Kalax.1024s0006, Kalax.1025s0009, Kalax.1025s0010, Kalax.1026s0004, Kalax.1026s0007, Kalax.1026s0008, Kalax.1028s0007, Kalax.1028s0014, Kalax.1031s0005, Kalax.1032s0005, Kalax.1033s0011, Kalax.1035s0002, Kalax.1035s0006, Kalax.1035s0007, Kalax.1040s0001, Kalax.1040s0006, Kalax.1041s0008, Kalax.1041s0012, Kalax.1046s0005, Kalax.1046s0007, Kalax.1047s0015, Kalax.1048s0003, Kalax.1049s0004, Kalax.1051s0006, Kalax.1053s0003,
Kalax.1055s0005, Kalax.1062s0003, Kalax.1062s0005, Kalax.1063s0001, Kalax.1063s0003, Kalax.1063s0004, Kalax.1064s0005, Kalax.1064s0006, Kalax.1066s0003, Kalax.1066s0005, Kalax.1068s0004, Kalax.1069s0002, Kalax.1069s0010, Kalax.1070s0004, Kalax.1073s0013, Kalax.1074s0008, Kalax.1074s0012, Kalax.1075s0003, Kalax.1076s0003, Kalax.1076s0006, Kalax.1077s0004, Kalax.1083s0006, Kalax.1084s0004, Kalax.1085s0004, Kalax.1085s0005,
Kalax.1086s0005, Kalax.1087s0006, Kalax.1088s0007, Kalax.1093s0002, Kalax.1093s0009, Kalax.1094s0005, Kalax.1095s0002, Kalax.1096s0001, Kalax.1099s0006, Kalax.1100s0005, Kalax.1101s0008, Kalax.1102s0001, Kalax.1102s0003, Kalax.1103s0001, Kalax.1104s0007, Kalax.1105s0006, Kalax.1105s0008, Kalax.1107s0008, Kalax.1108s0001, Kalax.1108s0006, Kalax.1109s0002, Kalax.1109s0009, Kalax.1110s0001, Kalax.1116s0008, Kalax.1118s0015,
Kalax.1119s0004, Kalax.1122s0001, Kalax.1124s0001, Kalax.1126s0004, Kalax.1127s0005, Kalax.1128s0003, Kalax.1129s0008, Kalax.1130s0001, Kalax.1130s0002, Kalax.1132s0005, Kalax.1132s0007, Kalax.1133s0003, Kalax.1134s0003, Kalax.1136s0001, Kalax.1140s0002, Kalax.1147s0004, Kalax.1147s0007, Kalax.1150s0013, Kalax.1152s0001, Kalax.1152s0003, Kalax.1156s0002, Kalax.1156s0006, Kalax.1160s0008, Kalax.1166s0005, Kalax.1171s0001,
Kalax.1176s0015, Kalax.1178s0001, Kalax.1180s0010, Kalax.1182s0002, Kalax.1183s0001, Kalax.1183s0011, Kalax.1185s0002, Kalax.1185s0009, Kalax.1189s0002, Kalax.1190s0003, Kalax.1193s0005, Kalax.1193s0007, Kalax.1194s0002, Kalax.1194s0007, Kalax.1198s0005, Kalax.1202s0001, Kalax.1202s0008, Kalax.1204s0008, Kalax.1206s0006, Kalax.1207s0004, Kalax.1207s0010, Kalax.1208s0003, Kalax.1209s0004, Kalax.1209s0008, Kalax.1211s0001,
Kalax.1211s0005, Kalax.1211s0010, Kalax.1213s0006, Kalax.1216s0005, Kalax.1216s0006, Kalax.1221s0002, Kalax.1222s0010, Kalax.1223s0006, Kalax.1228s0002, Kalax.1230s0003, Kalax.1233s0002, Kalax.1235s0004, Kalax.1237s0001, Kalax.1238s0001, Kalax.1244s0005, Kalax.1246s0001, Kalax.1257s0002, Kalax.1258s0006, Kalax.1261s0005, Kalax.1263s0004, Kalax.1265s0004, Kalax.1265s0007, Kalax.1267s0003, Kalax.1271s0002, Kalax.1272s0005,
Kalax.1273s0005, Kalax.1274s0008, Kalax.1274s0009, Kalax.1276s0001, Kalax.1276s0002, Kalax.1276s0008, Kalax.1283s0004, Kalax.1284s0005, Kalax.1285s0004, Kalax.1288s0006, Kalax.1290s0004, Kalax.1290s0005, Kalax.1291s0003, Kalax.1297s0002, Kalax.1297s0009, Kalax.1305s0003, Kalax.1307s0004, Kalax.1308s0005, Kalax.1308s0007, Kalax.1310s0001, Kalax.1312s0004, Kalax.1313s0002, Kalax.1313s0004, Kalax.1314s0003, Kalax.1314s0004,
Kalax.1314s0009, Kalax.1315s0001, Kalax.1315s0003, Kalax.1315s0004, Kalax.1315s0005, Kalax.1324s0002, Kalax.1331s0004, Kalax.1335s0004, Kalax.1342s0003, Kalax.1345s0007, Kalax.1347s0003, Kalax.1350s0005, Kalax.1354s0004, Kalax.1355s0001, Kalax.1358s0003, Kalax.1360s0006, Kalax.1363s0004, Kalax.1376s0004, Kalax.1376s0005, Kalax.1377s0004, Kalax.1378s0002, Kalax.1379s0001, Kalax.1379s0005, Kalax.1380s0003, Kalax.1380s0006,
Kalax.1380s0007, Kalax.1381s0001, Kalax.1389s0004, Kalax.1394s0004, Kalax.1397s0005, Kalax.1403s0001, Kalax.1404s0001, Kalax.1405s0003, Kalax.1411s0002, Kalax.1412s0005, Kalax.1418s0002, Kalax.1421s0003, Kalax.1421s0004, Kalax.1426s0001, Kalax.1430s0009, Kalax.1432s0001, Kalax.1432s0003, Kalax.1434s0009, Kalax.1437s0001, Kalax.1443s0002, Kalax.1447s0001, Kalax.1447s0002, Kalax.1448s0001, Kalax.1450s0004, Kalax.1452s0003,
Kalax.1454s0002, Kalax.1457s0004, Kalax.1465s0003, Kalax.1467s0003, Kalax.1472s0001, Kalax.1475s0001, Kalax.1479s0003, Kalax.1482s0002, Kalax.1483s0002, Kalax.1488s0003, Kalax.1490s0003, Kalax.1495s0008, Kalax.1498s0002, Kalax.1506s0001, Kalax.1507s0001, Kalax.1507s0005, Kalax.1512s0002, Kalax.1514s0001, Kalax.1521s0001, Kalax.1525s0003, Kalax.1525s0004, Kalax.1526s0005, Kalax.1529s0002, Kalax.1533s0001, Kalax.1535s0002,
Kalax.1541s0004, Kalax.1548s0001, Kalax.1553s0002, Kalax.1570s0001, Kalax.1580s0002, Kalax.1580s0003, Kalax.1600s0002, Kalax.1608s0001, Kalax.1616s0002, Kalax.1619s0001, Kalax.1623s0001, Kalax.1624s0003, Kalax.1667s0002, Kalax.1673s0002, Kalax.1684s0002, Kalax.1696s0002, Kalax.1698s0002, Kalax.1703s0001, Kalax.1725s0001, Kalax.1735s0002, Kalax.1750s0002, Kalax.1751s0001, Kalax.1783s0010, Kalax.1789s0002, Kalax.1796s0001,
Kalax.1811s0001, Kalax.1827s0001, Kalax.1836s0001, Kalax.1847s0002, Kalax.1872s0001, Kalax.1877s0002, Kalax.1926s0001, Kalax.1930s0001, Kalax.1981s0001, Kalax.1993s0001, Kalax.2051s0001, Kalax.2064s0001, Kalax.2088s0001, Kalax.2357s0001, Kalax.2897s0001, Kalax.2899s0001, Kalax.3030s0001
